Glycerophospholipid metabolism in Planifilum fimeticola

Class: Membrane lipid metabolism. Proteins placed by automatic annotation (unreviewed entries).

Member: glycerol-3-phosphate dehydrogenase [NAD(P)(+)] (EC 1.1.1.94); glycerol-3-phosphate dehydrogenase (NAD(+)) (EC 1.1.1.8). Genes: gpsA (CLV97_11776, A0A2T0LDZ7)
  sn-glycerol 3-phosphate + NAD(+) = dihydroxyacetone phosphate + NADH + H(+) [RHEA:11092]
  sn-glycerol 3-phosphate + NADP(+) = dihydroxyacetone phosphate + NADPH + H(+) [RHEA:11096]
Member: heptaprenylglyceryl phosphate synthase (EC 2.5.1.n9). Genes: pcrB (CLV97_11446, A0A2T0LE53)
  sn-glycerol 1-phosphate + all-trans-heptaprenyl diphosphate = 3-heptaprenyl-sn-glycero-1-phosphate + diphosphate [RHEA:33495]
